One subsystem of AGORA2 Citrobacter sp KTE151, a genome-scale metabolic model of Citrobacter sp KTE151, version 2.01: 15 reactions and 17 genes.

- N-acetyl-D-glucosamine + ATP -> N-acetyl-D-glucosamine 6-phosphate(2-) + ADP + H+ in the cytosol. N-Acetylglucosamine Kinase (EC 2.7.1.59), no gene assigned.
- N-acetyl-D-glucosamine 6-phosphate(2-) + H2O -> Acetate + D-Glucosamine 6-phosphate in the cytosol. N-Acetylglucosamine-6-Phosphate Deacetylase (EC 3.5.1.25), encoded by WC7_RS09475 or WC7_RS18650.
- D-Glucosamine 6-phosphate + H2O -> D-Fructose 6-phosphate + Ammonium in the cytosol. Glucosamine-6-Phosphate Deaminase (EC 3.5.99.6), encoded by WC7_RS18645 or WC7_RS23045.
- D-Fructose 6-phosphate + L-glutamine -> D-Glucosamine 6-phosphate + L-glutamate in the cytosol. Glutamine-Fructose-6-Phosphate Transaminase (EC 2.6.1.16), encoded by WC7_RS02195.
- N-acetyl-D-mannosamine 6-phosphate(2-) <-> N-acetyl-D-glucosamine 6-phosphate(2-) in the cytosol. N-acetylmannosamine 6-phosphate epimerase (EC 5.1.3.9), encoded by WC7_RS07540 or WC7_RS04645.
- N-acetylneuraminate -> N-acetyl-D-mannosamine + Pyruvate in the cytosol. N-Acetylneuraminate lyase (EC 4.1.3.3), encoded by WC7_RS04635.
- N-acetyl-D-mannosamine + ATP -> N-acetyl-D-mannosamine 6-phosphate(2-) + ADP + H+ in the cytosol. N-Acetyl-D-Mannosamine Kinase (EC 2.7.1.60), encoded by WC7_RS04650.
- H2O + UDP-N-acetyl-alpha-D-glucosamine(2-) <-> N-acetyl-D-mannosamine + H+ + UDP in the cytosol. UDP-N-acetyl-D-glucosamine 2-epimerase (Hydrolysis) (EC 3.2.1.183, 5.1.3.14, 5.1.3.7), encoded by WC7_RS01945.
- ATP + D-Glucosamine -> ADP + D-Glucosamine 6-phosphate + H+ in the cytosol. Hexokinase (D-Glucosamine:ATP) (EC 2.7.1.1, 2.7.1.8), no gene assigned.
- N-Acetyl-D-glucosamine 1-phosphate + H+ + UTP -> Diphosphate + UDP-N-acetyl-alpha-D-glucosamine(2-) in the cytosol. UDP-N-Acetylglucosamine Diphosphorylase (EC 2.7.7.23), encoded by WC7_RS02190 and WC7_RS02190.
- UDP-N-acetyl-alpha-D-glucosamine(2-) <-> UDP-N-acetyl-D-mannosamine in the cytosol. UDP-N-acetylglucosamine 2-epimerase (EC 5.1.3.14), encoded by WC7_RS01945.
- H2O + 2 NAD+ + UDP-N-acetyl-D-mannosamine -> 3 H+ + 2 NADH + UDP-N-acetyl-D-mannosaminouronate in the cytosol. UDP-N-acetyl-D-mannosamine oxidoreductase (EC 1.1.1.336), encoded by WC7_RS01940.
- UDP-N-acetyl-alpha-D-glucosamine(2-) <-> UDP-N-acetyl-D-galactosamine(2-) in the cytosol. UDP-N-Acetylglucosamine 4-Epimerase (EC 5.1.3.7), encoded by WC7_RS18170 or (WC7_RS07040 or WC7_RS08215 or WC7_RS18170).
- (R)-3-Hydroxytetradecanoyl-[acyl-carrier protein] + UDP-N-acetyl-alpha-D-glucosamine(2-) <-> acyl carrier protein + UDP-3-O-(3-hydroxytetradecanoyl)-N-acetylglucosamine in the cytosol. UDP-N-acetylglucosamine acyltransferase (EC 2.3.1.129), encoded by WC7_RS21310.
- Phosphoenolpyruvate + UDP-N-acetyl-alpha-D-glucosamine(2-) <-> phosphate + UDP-N-acetyl-3-O-(1-carboxyvinyl)-D-glucosamine in the cytosol. UDP-N-acetylglucosamine 1-carboxyvinyltransferase (EC 2.5.1.7), encoded by WC7_RS04785.

Subsystem: Aminosugar metabolism